Flagellar assembly - Brevundimonas subvibrioides
KEGG pathway bsb02040
Organism: Brevundimonas subvibrioides (Prokaryotes > Bacteria > Alphaproteobacteria > Brevundimonas)
Projected from a reference pathway through KEGG orthologs, so not all of it need apply to this organism.
Class: Cellular Processes > Cell motility

[Genes]
  Bresu_2992: flagellar hook-basal body complex protein FliE [K02408]
  Bresu_2813: flagellar M-ring protein FliF [K02409]
  Bresu_2812: flagellar motor switch protein FliG [K02410]
  Bresu_2811: flagellar assembly protein FlbE/FliH [K02411]
  Bresu_1207: ATPase, FliI/YscN family [K02412; EC 7.4.2.8]
  Bresu_1208: FliJ protein [K02413]
  Bresu_1448: Flagellar hook-length control protein-like, C-terminal domain protein [K02414]
  Bresu_2847: flagellar basal body-associated protein FliL [K02415]
  Bresu_2846: flagellar motor switch protein FliM [K02416]
  Bresu_2396: surface presentation of antigens (SPOA) protein [K02417]
  Bresu_2810: flagellar motor switch protein FliN [K02417]
  Bresu_2995: flagellar protein FliO [K02418]
  Bresu_2996: flagellar biosynthetic protein FliP [K02419]
  Bresu_3020: flagellar biosynthetic protein FliQ [K02420]
  Bresu_3019: flagellar biosynthetic protein FliR [K02421]
  Bresu_2807: flagellar biosynthesis protein FlhA [K02400]
  Bresu_3018: flagellar biosynthetic protein FlhB [K02401]
  Bresu_2850: flagella basal body P-ring formation protein FlgA [K02386]
  Bresu_2994: flagellar basal body rod protein [K02387]
  Bresu_2993: flagellar basal-body rod protein FlgC [K02388]
  Bresu_1447: flagellar hook capping protein [K02389]
  Bresu_1446: fagellar hook-basal body protein [K02390]
  Bresu_2848: flagellar basal-body rod protein FlgF [K02391]
  Bresu_2849: flagellar basal-body rod protein FlgG [K02392]
  Bresu_2851: flagellar L-ring protein [K02393]
  Bresu_2605: flagellar P-ring protein [K02394]
  Bresu_2606: Flagellar protein FlgJ-like protein [K02395]
  Bresu_1449: flagellar hook-associated protein FlgK [K02396]
  Bresu_1450: flagellin domain protein [K02397]
  Bresu_2403: flagellin domain protein [K02406]
  Bresu_2636: flagellin domain protein [K02406]
  Bresu_2638: flagellin domain protein [K02406]
  Bresu_3156: MotA/TolQ/ExbB proton channel [K02556]
  Bresu_2528: OmpA/MotB domain protein [K02557]
  Bresu_1010: RNA polymerase, sigma 70 subunit, RpoD [K03086]
  Bresu_0779: RNA polymerase, sigma 54 subunit, RpoN [K03092]
  Bresu_2809: two component, sigma54 specific, transcriptional regulator, Fis family [K10943]
